MapMan bin: RNA processing > RNA surveillance > exosome complex > EXO9 core complex > component CSL4
Species: Olea europaea
Database: MapMan bin assignment (PLAZA 5.0)
Identifier: 16.4.1.1.8
Parent bin: RNA processing > RNA surveillance > exosome complex > EXO9 core complex

Genes assigned to this bin (1):
- Oeu001248.1
